# Solute transport > carrier-mediated transport > CDF superfamily > CDF family

Organism: Punica granatum
Source: MapMan bin assignment (PLAZA 5.0)

Solute transport > carrier-mediated transport > CDF superfamily > CDF family > iron/zinc cation transporter (Fe/Zn-CDF) (1):
- PGR044G2614

Solute transport > carrier-mediated transport > CDF superfamily > CDF family > manganese cation transporter (Mn-CDF) (6):
- PGR031G2761
- PGR031G3961
- PGR102G1385
- PGR142G0289
- PGR142G2041
- PGR142G3727

Solute transport > carrier-mediated transport > CDF superfamily > CDF family > zinc cation transporter (Zn-CDF) (5):
PGR142G2543 PGR102G0718 PGR004G1521 PGR042G0185 PGR031G2682

Solute transport > carrier-mediated transport > CDF superfamily > CDF family > metal cation transporter (1):
PGR102G1746

Identifier: 24.2.9.2
Parent bin: Solute transport > carrier-mediated transport > CDF superfamily
Child terms with annotated genes: Solute transport > carrier-mediated transport > CDF superfamily > CDF family > iron/zinc cation transporter (Fe/Zn-CDF) (1); Solute transport > carrier-mediated transport > CDF superfamily > CDF family > manganese cation transporter (Mn-CDF) (6); Solute transport > carrier-mediated transport > CDF superfamily > CDF family > zinc cation transporter (Zn-CDF) (5); Solute transport > carrier-mediated transport > CDF superfamily > CDF family > metal cation transporter (1)
